Organism: Zea mays
Source: MapMan bin assignment (MapMan store resource 537)

Genes assigned to this bin (11):
LOC100194280 LOC100216761 LOC100273543 LOC100284909 LOC100285065 LOC100383245 LOC103632780 LOC103644171 LOC103646263 Zm00001d009180 Zm00001d052907

MapMan bin: Solute transport > carrier-mediated transport > MFS superfamily > small solute transporter (BT1)
Identifier: 24.2.2.5
Parent bin: Solute transport > carrier-mediated transport > MFS superfamily
